# Multi-process regulation > TOR (Target Of Rapamycin) signalling > TORC complex > regulatory component RAPTOR

Organism: Oryza sativa ssp. indica
Source: MapMan bin assignment (PLAZA 5.0)

Genes assigned to this bin (2):
- OsR498G1220814600.01
- OsR498G1119304200.01

Identifier: 27.10.1.2
Parent bin: Multi-process regulation > TOR (Target Of Rapamycin) signalling > TORC complex
